Protein pupylation in Saccharopolyspora aridisoli

Class: Protein modification. Proteins placed by automatic annotation (unreviewed entries).

Other members. Genes: pafA (E1161_11240, A0A4V2Y7S1)
